A KEGG organism pathway
Organism: Achromobacter pestifer (Prokaryotes > Bacteria > Betaproteobacteria > Achromobacter)
Genes are placed on KEGG's reference pathway by orthology. The organism may not use every step.

Reaction sequence 1:
1) 5-Phospho-alpha-D-ribose 1-diphosphate + L-Glutamine => 5-Phosphoribosylamine. 5-Phosphoribosylamine + Diphosphate + L-Glutamate <=> L-Glutamine + 5-Phospho-alpha-D-ribose 1-diphosphate + H2O (R01072, EC 2.4.2.14). Catalysed by amidophosphoribosyltransferase: purF (FOC84_31820).
2) 5-Phosphoribosylamine => 5'-Phosphoribosylglycinamide. ATP + 5-Phosphoribosylamine + Glycine <=> ADP + Orthophosphate + 5'-Phosphoribosylglycinamide (R04144, EC 6.3.4.13). Catalysed by phosphoribosylamine---glycine ligase: purD (FOC84_02355).
3) 5'-Phosphoribosylglycinamide => 5'-Phosphoribosyl-N-formylglycinamide. 10-Formyltetrahydrofolate + 5'-Phosphoribosylglycinamide <=> Tetrahydrofolate + 5'-Phosphoribosyl-N-formylglycinamide (R04325, EC 2.1.2.2). Catalysed by phosphoribosylglycinamide formyltransferase 1: FOC84_13695, FOC84_25485. Alternatively: Formate + ATP + 5'-Phosphoribosylglycinamide <=> ADP + Orthophosphate + 5'-Phosphoribosyl-N-formylglycinamide (R06974, EC 6.3.1.21). Catalysed by phosphoribosylglycinamide formyltransferase 2: purT (FOC84_14530).
4) 5'-Phosphoribosyl-N-formylglycinamide => 2-(Formamido)-N1-(5'-phosphoribosyl)acetamidine. ATP + 5'-Phosphoribosyl-N-formylglycinamide + L-Glutamine + H2O <=> ADP + Orthophosphate + 2-(Formamido)-N1-(5'-phosphoribosyl)acetamidine + L-Glutamate (R04463, EC 6.3.5.3). Catalysed by phosphoribosylformylglycinamidine synthase: purL (FOC84_26245).
5) 2-(Formamido)-N1-(5'-phosphoribosyl)acetamidine => Aminoimidazole ribotide. ATP + 2-(Formamido)-N1-(5'-phosphoribosyl)acetamidine <=> ADP + Orthophosphate + Aminoimidazole ribotide (R04208, EC 6.3.3.1). Catalysed by phosphoribosylformylglycinamidine cyclo-ligase: FOC84_07840.
6) Aminoimidazole ribotide => 5-Carboxyamino-1-(5-phospho-D-ribosyl)imidazole. ATP + Aminoimidazole ribotide + HCO3- <=> ADP + Orthophosphate + 5-Carboxyamino-1-(5-phospho-D-ribosyl)imidazole (R07404, EC 6.3.4.18). Catalysed by 5-(carboxyamino)imidazole ribonucleotide synthase: FOC84_20685.
7) 5-Carboxyamino-1-(5-phospho-D-ribosyl)imidazole <=> 1-(5-Phospho-D-ribosyl)-5-amino-4-imidazolecarboxylate (R07405, EC 5.4.99.18). Catalysed by 5-(carboxyamino)imidazole ribonucleotide mutase: purE (FOC84_20680).
8) 1-(5-Phospho-D-ribosyl)-5-amino-4-imidazolecarboxylate <=> 1-(5'-Phosphoribosyl)-5-amino-4-(N-succinocarboxamide)-imidazole. ATP + 1-(5-Phospho-D-ribosyl)-5-amino-4-imidazolecarboxylate + L-Aspartate <=> ADP + Orthophosphate + 1-(5'-Phosphoribosyl)-5-amino-4-(N-succinocarboxamide)-imidazole (R04591, EC 6.3.2.6). Catalysed by phosphoribosylaminoimidazole-succinocarboxamide synthase: FOC84_20665.
9) 1-(5'-Phosphoribosyl)-5-amino-4-(N-succinocarboxamide)-imidazole <=> 1-(5'-Phosphoribosyl)-5-amino-4-imidazolecarboxamide. 1-(5'-Phosphoribosyl)-5-amino-4-(N-succinocarboxamide)-imidazole <=> Fumarate + 1-(5'-Phosphoribosyl)-5-amino-4-imidazolecarboxamide (R04559, EC 4.3.2.2). Catalysed by adenylosuccinate lyase: purB (FOC84_02955).
10) 1-(5'-Phosphoribosyl)-5-amino-4-imidazolecarboxamide => 1-(5'-Phosphoribosyl)-5-formamido-4-imidazolecarboxamide. 10-Formyltetrahydrofolate + 1-(5'-Phosphoribosyl)-5-amino-4-imidazolecarboxamide <=> Tetrahydrofolate + 1-(5'-Phosphoribosyl)-5-formamido-4-imidazolecarboxamide (R04560, EC 2.1.2.3). Catalysed by phosphoribosylaminoimidazolecarboxamide formyltransferase / IMP cyclohydrolase: purH (FOC84_07420).
11) 1-(5'-Phosphoribosyl)-5-formamido-4-imidazolecarboxamide <=> IMP. IMP + H2O <=> 1-(5'-Phosphoribosyl)-5-formamido-4-imidazolecarboxamide (R01127, EC 3.5.4.10). Catalysed by phosphoribosylaminoimidazolecarboxamide formyltransferase / IMP cyclohydrolase: purH.

Reaction sequence 2:
1) IMP => Xanthosine 5'-phosphate. IMP + NAD+ + H2O <=> Xanthosine 5'-phosphate + NADH + H+ (R01130, EC 1.1.1.205). Catalysed by IMP dehydrogenase: guaB (FOC84_26790).
2) Xanthosine 5'-phosphate => GMP. ATP + Xanthosine 5'-phosphate + Ammonia <=> AMP + Diphosphate + GMP (R01230, EC 6.3.5.2). Catalysed by GMP synthase (glutamine-hydrolysing): FOC84_00215, FOC84_16915, guaA (FOC84_26795), FOC84_31680. Alternatively: ATP + Xanthosine 5'-phosphate + L-Glutamine + H2O <=> AMP + Diphosphate + GMP + L-Glutamate (R01231, EC 6.3.5.2). Catalysed by GMP synthase (glutamine-hydrolysing): FOC84_00215, FOC84_16915, guaA, FOC84_31680.
3) GMP <=> GDP. ATP + GMP <=> ADP + GDP (R00332, EC 2.7.4.8). Catalysed by guanylate kinase: gmk (FOC84_28605).
4) GDP <=> GTP. ATP + GDP <=> ADP + GTP (R00330, EC 2.7.4.6). Catalysed by nucleoside-diphosphate kinase: ndk (FOC84_02075).

Reaction sequence 3:
1) IMP => N6-(1,2-Dicarboxyethyl)-AMP. GTP + IMP + L-Aspartate <=> GDP + Orthophosphate + N6-(1,2-Dicarboxyethyl)-AMP (R01135, EC 6.3.4.4). Catalysed by adenylosuccinate synthase: FOC84_02005.
2) N6-(1,2-Dicarboxyethyl)-AMP => AMP. N6-(1,2-Dicarboxyethyl)-AMP <=> Fumarate + AMP (R01083, EC 4.3.2.2). Catalysed by adenylosuccinate lyase: purB.
3) AMP <=> ADP. ATP + AMP <=> 2 ADP (R00127, EC 2.7.4.3). Catalysed by adenylate kinase: adk (FOC84_25160).
4) ADP <=> ATP. ATP + NDP <=> ADP + Nucleoside triphosphate (R00331, EC 2.7.4.6). Catalysed by nucleoside-diphosphate kinase: ndk.

Reaction sequence 4:
1) ADP => dADP. dADP + Thioredoxin disulfide + H2O <=> Thioredoxin + ADP (R02017, EC 1.17.4.1). Catalysed by ribonucleoside-diphosphate reductase alpha chain: FOC84_09330; ribonucleoside-diphosphate reductase beta chain: FOC84_09335.
2) dADP <=> dATP. ATP + dADP <=> ADP + dATP (R01137, EC 2.7.4.6). Catalysed by nucleoside-diphosphate kinase: ndk.
3) New starting compound: GDP => dGDP. dGDP + Thioredoxin disulfide + H2O <=> GDP + Thioredoxin (R02019, EC 1.17.4.1). Catalysed by ribonucleoside-diphosphate reductase alpha chain: FOC84_09330; ribonucleoside-diphosphate reductase beta chain: FOC84_09335.
4) dGDP <=> dGTP. ATP + dGDP <=> ADP + dGTP (R01857, EC 2.7.4.6). Catalysed by nucleoside-diphosphate kinase: ndk.
5) New starting compound: CDP => dCDP. dCDP + Thioredoxin disulfide + H2O <=> Thioredoxin + CDP (R02024, EC 1.17.4.1). Catalysed by ribonucleoside-diphosphate reductase alpha chain: FOC84_09330; ribonucleoside-diphosphate reductase beta chain: FOC84_09335.
6) dCDP => dCTP. ATP + dCDP <=> ADP + dCTP (R02326, EC 2.7.4.6). Catalysed by nucleoside-diphosphate kinase: ndk.
7) New starting compound: UDP => dUDP. dUDP + Thioredoxin disulfide + H2O <=> Thioredoxin + UDP (R02018, EC 1.17.4.1). Catalysed by ribonucleoside-diphosphate reductase alpha chain: FOC84_09330; ribonucleoside-diphosphate reductase beta chain: FOC84_09335.
8) dUDP => dUTP. ATP + dUDP <=> ADP + dUTP (R02331, EC 2.7.4.6). Catalysed by nucleoside-diphosphate kinase: ndk.

Reaction sequence 5 (genes listed for only part of it):
1) AMP => IMP. Reaction R00181. No gene is listed for this step.
2) IMP => Inosine. IMP + H2O <=> Inosine + Orthophosphate (R01126, EC 3.1.3.5). Catalysed by 5'-nucleotidase: FOC84_09725; 5'/3'-nucleotidase: surE (FOC84_28355); 5'-nucleotidase / UDP-sugar diphosphatase: FOC84_11465.
3) From the substrate of step 1: AMP => Adenosine. AMP + H2O <=> Adenosine + Orthophosphate (R00183, EC 3.1.3.5). Catalysed by 5'-nucleotidase: FOC84_09725; 5'/3'-nucleotidase: surE; 5'-nucleotidase / UDP-sugar diphosphatase: FOC84_11465.
4) Adenosine => Inosine. Adenosine + H2O <=> Inosine + Ammonia (R01560, EC 3.5.4.4). Catalysed by purine-nucleoside/S-methyl-5'-thioadenosine phosphorylase / adenosine deaminase: pgeF (FOC84_04275).
5) Inosine <=> Hypoxanthine. Inosine + Orthophosphate <=> Hypoxanthine + alpha-D-Ribose 1-phosphate (R01863, EC 2.4.2.1). Catalysed by purine-nucleoside/S-methyl-5'-thioadenosine phosphorylase / adenosine deaminase: pgeF.
6) Hypoxanthine => Xanthine. Reaction R01768 or R01769. No gene is listed for this step.
7) Xanthine => Urate. Reaction R02103 or R02107. No gene is listed for this step.

Reaction sequence 6 (genes listed for only part of it):
1) GMP => Guanosine. GMP + H2O <=> Guanosine + Orthophosphate (R01227, EC 3.1.3.5). Catalysed by 5'-nucleotidase: FOC84_09725; 5'/3'-nucleotidase: surE; 5'-nucleotidase / UDP-sugar diphosphatase: FOC84_11465.
2) Guanosine <=> Guanine. Guanosine + Orthophosphate <=> Guanine + alpha-D-Ribose 1-phosphate (R02147, EC 2.4.2.1). Catalysed by purine-nucleoside/S-methyl-5'-thioadenosine phosphorylase / adenosine deaminase: pgeF.
3) Guanine => Xanthine. Reaction R01676. No gene is listed for this step.
4) Xanthine => Urate. Reaction R02103 or R02107. No gene is listed for this step.

Further reactions:
* Urate => 5-Hydroxyisourate. Urate + NADH + H+ + Oxygen <=> 5-Hydroxyisourate + NAD+ + H2O (R09514, EC 1.14.13.113). Catalysed by FAD-dependent urate hydroxylase: FOC84_26700.
* (S)-Allantoin <=> Allantoate. (S)-Allantoin + H2O <=> Allantoate (R02425, EC 3.5.2.5). Catalysed by allantoinase: FOC84_33175; allantoinase: puuE (FOC84_04385), FOC84_05565.
* D-Ribose 5-phosphate => 5-Phospho-alpha-D-ribose 1-diphosphate. ATP + D-Ribose 5-phosphate <=> AMP + 5-Phospho-alpha-D-ribose 1-diphosphate (R01049, EC 2.7.6.1). Catalysed by ribose-phosphate pyrophosphokinase: FOC84_17855, FOC84_18630.
* 1-(5'-Phosphoribosyl)-5-amino-4-imidazolecarboxamide <=> 5-Amino-4-imidazolecarboxyamide. 1-(5'-Phosphoribosyl)-5-amino-4-imidazolecarboxamide + Diphosphate <=> 5-Amino-4-imidazolecarboxyamide + 5-Phospho-alpha-D-ribose 1-diphosphate (R04378, EC 2.4.2.7). Catalysed by adenine phosphoribosyltransferase: FOC84_14565.
* AMP => Adenine. AMP + H2O <=> Adenine + D-Ribose 5-phosphate (R00182, EC 3.2.2.4). Catalysed by AMP nucleosidase: FOC84_28630.
* Adenine => Hypoxanthine. Adenine + H2O <=> Hypoxanthine + Ammonia (R01244, EC 3.5.4.2). Catalysed by adenine deaminase: FOC84_24500.
* dAMP <=> dADP. ATP + dAMP <=> ADP + dADP (R01547, EC 2.7.4.3). Catalysed by adenylate kinase: adk.
* dAMP <=> Deoxyadenosine. dAMP + H2O <=> Deoxyadenosine + Orthophosphate (R02088, EC 3.1.3.5). Catalysed by 5'-nucleotidase: FOC84_09725; 5'/3'-nucleotidase: surE; 5'-nucleotidase / UDP-sugar diphosphatase: FOC84_11465.
* AMP <=> Adenine. AMP + Diphosphate <=> Adenine + 5-Phospho-alpha-D-ribose 1-diphosphate (R00190, EC 2.4.2.7). Catalysed by adenine phosphoribosyltransferase: FOC84_14565.
* Adenosine <=> AMP. ATP + Adenosine <=> ADP + AMP (R00185, EC 2.7.1.20). Catalysed by adenosine kinase: FOC84_09380.
* Adenosine <=> Adenine. Adenosine + Orthophosphate <=> Adenine + alpha-D-Ribose 1-phosphate (R01561, EC 2.4.2.1). Catalysed by purine-nucleoside/S-methyl-5'-thioadenosine phosphorylase / adenosine deaminase: pgeF.
* Xanthosine 5'-phosphate => Xanthosine. Xanthosine 5'-phosphate + H2O <=> Xanthosine + Orthophosphate (R02719, EC 3.1.3.5). Catalysed by 5'-nucleotidase: FOC84_09725; 5'/3'-nucleotidase: surE; 5'-nucleotidase / UDP-sugar diphosphatase: FOC84_11465.
* (S)-Ureidoglycolate <=> Urea + Glyoxylate. (S)-Ureidoglycolate <=> Glyoxylate + Urea (R00776, EC 4.3.2.3). Catalysed by ureidoglycolate lyase: FOC84_00835, FOC84_05560.
* P1,P4-Bis(5'-adenosyl)tetraphosphate => ADP. P1,P4-Bis(5'-adenosyl)tetraphosphate + H2O <=> 2 ADP (R00125, EC 3.6.1.41). Catalysed by bis(5'-nucleosyl)-tetraphosphatase (symmetrical): FOC84_09475.
* 3',5'-Cyclic AMP => AMP. 3',5'-Cyclic AMP + H2O <=> AMP (R00191, EC 3.1.4.53). Catalysed by 3',5'-cyclic-AMP phosphodiesterase: cpdA (FOC84_11740), FOC84_12125.
* ATP => dATP. ATP + Formate <=> dATP + CO2 + H2O (R11634, EC 1.1.98.6). Catalysed by ribonucleoside-triphosphate reductase (formate): FOC84_31130.
* dGTP => dGMP. dGTP + H2O <=> dGMP + Diphosphate (R01855, EC 3.6.1.-). Catalysed by XTP/dITP diphosphohydrolase: rdgB (FOC84_28680).
* dGMP <=> Deoxyguanosine. dGMP + H2O <=> Deoxyguanosine + Orthophosphate (R01968, EC 3.1.3.5). Catalysed by 5'-nucleotidase: FOC84_09725; 5'/3'-nucleotidase: surE; 5'-nucleotidase / UDP-sugar diphosphatase: FOC84_11465.
* dGMP <=> dGDP. ATP + dGMP <=> ADP + dGDP (R02090, EC 2.7.4.8). Catalysed by guanylate kinase: gmk.
* N6-Succino-2-amino-2'-deoxyadenylate => dZMP. N6-Succino-2-amino-2'-deoxyadenylate <=> dZMP + Fumarate (R12851, EC 4.3.2.2). Catalysed by adenylosuccinate lyase: purB.
* dZMP => dZDP. dZMP + ATP <=> dZDP + ADP (R12852, EC 2.7.4.8). Catalysed by guanylate kinase: gmk.
* dZDP => dZTP. dZDP + ATP <=> dZTP + ADP (R12853, EC 2.7.4.6). Catalysed by nucleoside-diphosphate kinase: ndk.
* dGTP => Deoxyguanosine. dGTP + H2O <=> Deoxyguanosine + Triphosphate (R01856, EC 3.1.5.1). Catalysed by dGTPase: FOC84_13505.
* GTP => Guanosine 3'-diphosphate 5'-triphosphate. ATP + GTP <=> AMP + Guanosine 3'-diphosphate 5'-triphosphate (R00429, EC 2.7.6.5). Catalysed by GTP pyrophosphokinase: FOC84_04970; GTP diphosphokinase / guanosine-3',5'-bis(diphosphate) 3'-diphosphatase: FOC84_28595.
* Guanosine 3'-diphosphate 5'-triphosphate <=> Guanosine 3',5'-bis(diphosphate). Guanosine 3'-diphosphate 5'-triphosphate + H2O <=> Guanosine 3',5'-bis(diphosphate) + Orthophosphate (R03409, EC 3.6.1.11, 3.6.1.40). Catalysed by exopolyphosphatase / guanosine-5'-triphosphate,3'-diphosphate pyrophosphatase: ppx (FOC84_21080).
* Guanosine 3',5'-bis(diphosphate) <=> GDP. Guanosine 3',5'-bis(diphosphate) + H2O <=> GDP + Diphosphate (R00336, EC 3.1.7.2). Catalysed by GTP diphosphokinase / guanosine-3',5'-bis(diphosphate) 3'-diphosphatase: FOC84_28595.
* GTP => dGTP. GTP + Formate <=> dGTP + CO2 + H2O (R11633, EC 1.1.98.6). Catalysed by ribonucleoside-triphosphate reductase (formate): FOC84_31130.
* IDP <=> ITP. ATP + IDP <=> ADP + ITP (R00722, EC 2.7.4.6). Catalysed by nucleoside-diphosphate kinase: ndk.
* ITP => IMP. ITP + H2O <=> IMP + Diphosphate (R00720, EC 3.6.1.66). Catalysed by XTP/dITP diphosphohydrolase: rdgB.
* ADP-ribose => D-Ribose 5-phosphate. ADP-ribose + H2O <=> AMP + D-Ribose 5-phosphate (R01054, EC 3.6.1.13, 3.6.1.-). Catalysed by ADP-ribose diphosphatase: FOC84_24715.
* alpha-D-Ribose 1-phosphate <=> D-Ribose 5-phosphate (R01057, EC 5.4.2.2). Catalysed by phosphomannomutase / phosphoglucomutase: FOC84_17755, FOC84_23480.
* XTP => Xanthosine 5'-phosphate. XTP + H2O <=> Xanthosine 5'-phosphate + Diphosphate (R02720, EC 3.6.1.66). Catalysed by XTP/dITP diphosphohydrolase: rdgB.
* dIDP <=> dITP. ATP + dIDP <=> ADP + dITP (R03530, EC 2.7.4.6). Catalysed by nucleoside-diphosphate kinase: ndk.
* dITP => 2'-Deoxyinosine 5'-phosphate. dITP + H2O <=> 2'-Deoxyinosine 5'-phosphate + Diphosphate (R03531, EC 3.6.1.66). Catalysed by XTP/dITP diphosphohydrolase: rdgB.
* 2',3'-Cyclic AMP => 3'-AMP. 2',3'-Cyclic AMP + H2O <=> 3'-AMP (R03537, EC 3.1.4.16). Catalysed by 2',3'-cyclic-nucleotide 2'-phosphodiesterase / 3'-nucleotidase: FOC84_25960.
* 3'-AMP => Adenosine. 3'-AMP + H2O <=> Adenosine + Orthophosphate (R01562, EC 3.1.3.6). Catalysed by 2',3'-cyclic-nucleotide 2'-phosphodiesterase / 3'-nucleotidase: FOC84_25960; 5'/3'-nucleotidase: surE.
* 2',3'-Cyclic GMP => Guanosine 3'-phosphate. 2',3'-Cyclic GMP + H2O <=> Guanosine 3'-phosphate (R05135, EC 3.1.4.16). Catalysed by 2',3'-cyclic-nucleotide 2'-phosphodiesterase / 3'-nucleotidase: FOC84_25960.
* Guanosine 3'-phosphate => Guanosine. Guanosine 3'-phosphate + H2O <=> Guanosine + Orthophosphate (R02148, EC 3.1.3.6). Catalysed by 2',3'-cyclic-nucleotide 2'-phosphodiesterase / 3'-nucleotidase: FOC84_25960; 5'/3'-nucleotidase: surE.
* Sulfate => Adenylyl sulfate. ATP + Sulfate <=> Diphosphate + Adenylyl sulfate (R00529, EC 2.7.7.4). Catalysed by sulfate adenylyltransferase subunit 1: FOC84_03845; sulfate adenylyltransferase subunit 2: cysD (FOC84_03850).

Name of this pathway: Purine metabolism - Achromobacter pestifer
KEGG pathway apes00230
Class: Metabolism > Nucleotide metabolism

Modules complete in this genome:
* De novo purine biosynthesis, PRPP + glutamine => IMP (M00048)
* Adenine ribonucleotide biosynthesis, IMP => ADP,ATP (M00049)
* Guanine ribonucleotide biosynthesis, IMP => GDP,GTP (M00050)
* Deoxyribonucleotide biosynthesis, ADP/GDP/CDP/UDP => dATP/dGTP/dCTP/dUTP (M00053)
* PRPP biosynthesis, ribose-5P => PRPP (M00005)
